Protoheme biosynthesis in Methylomagnum ishizawai

Class: Porphyrin-containing compound metabolism. Proteins placed by automatic annotation (unreviewed entries).

Sub-pathway: protoheme from protoporphyrin-IX
Step 1 of 1: protoporphyrin ferrochelatase (EC 4.98.1.1); coproporphyrin ferrochelatase (EC 4.99.1.9). Genes: hemH (SAMN02949497_3491, A0A1Y6CZJ6)
  heme b + 2 H(+) = protoporphyrin IX + Fe(2+) [RHEA:22584]
  Fe-coproporphyrin III + 2 H(+) = coproporphyrin III + Fe(2+) [RHEA:49572]

Not placed at a step:
Other members. Genes: SAMN02949497_4580 (A0A1Y6D3I3)
